MapMan bin: RNA processing > organelle machinery > RNA modification > C-to-U RNA editing > PPR-type RNA editing factor activities > RNA editing factor (MEF29)
Species: Brassica oleracea
Database: MapMan bin assignment (PLAZA 5.0)
Identifier: 16.11.3.3.4.22
Parent bin: RNA processing > organelle machinery > RNA modification > C-to-U RNA editing > PPR-type RNA editing factor activities

Genes assigned to this bin (2):
- BolC7t46276H
- BolC1t00804H
